Clusters of the STRING functional association network
Organism: Oryza barthii
Each line gives the genes, then the name.

A0A0D3EIP8, A0A0D3ERM9, A0A0D3G036, A0A0D3H083, A0A0D3HEY3 -> Sensing of DNA Double Strand Breaks
A0A0D3EQR8, A0A0D3FHI2, A0A0D3G5P2, A0A0D3G954, A0A0D3GV91 -> BRCT domain-containing protein At4g02110-like, and BRCA1-associated
A0A0D3EP37, A0A0D3FT66, A0A0D3G362, A0A0D3G3B1, A0A0D3GKZ8, A0A0D3HNG4, A0A0D3HWW6 -> Mixed, incl. FAT domain, and Detection of mechanical stimulus
A0A0D3EKA1, A0A0D3EQF7, A0A0D3F6G9, A0A0D3FB89, A0A0D3FCK4, A0A0D3FW19, A0A0D3GR58, A0A0D3GV14, A0A0D3H3G3, A0A0D3H448, A0A0D3H8J7, A0A0D3HPS6 -> Mixed, incl. DNA helicase, ATP-dependent, RecQ type, and DNA recombinase mediator complex
A0A0D3EKA1, A0A0D3FB89, A0A0D3FCK4, A0A0D3FW19, A0A0D3H8J7 -> DNA helicase, ATP-dependent, RecQ type, and DNA topoisomerase 3-like, TOPRIM domain
A0A0D3EQF7, A0A0D3F6G9, A0A0D3GR58, A0A0D3GV14, A0A0D3H3G3, A0A0D3HPS6 -> DNA recombinase mediator complex, and RecQ zinc-binding
A0A0D3EKC0, A0A0D3EU70, A0A0D3EUQ2, A0A0D3EWV8, A0A0D3EXG5, A0A0D3EYK7, A0A0D3EYW6, A0A0D3F722, A0A0D3FK54, A0A0D3FLA3, A0A0D3FLM2, A0A0D3FX94, A0A0D3FXQ8, A0A0D3G1V9, A0A0D3G5D9, A0A0D3G9E8, A0A0D3GK68, A0A0D3GR18, A0A0D3GUR8, A0A0D3H6Q7, A0A0D3H9S9, A0A0D3HEQ6, A0A0D3HKU8, A0A0D3HRC6 -> DNA damage sensor activity, and UmuC domain
A0A0D3EKC0, A0A0D3EUQ2, A0A0D3EYW6, A0A0D3F722, A0A0D3FXQ8, A0A0D3G1V9, A0A0D3G5D9, A0A0D3G9E8, A0A0D3GR18, A0A0D3H6Q7, A0A0D3H9S9 -> Mismatched DNA binding
A0A0D3EUQ2, A0A0D3EYW6, A0A0D3F722, A0A0D3G5D9, A0A0D3H6Q7 -> Mismatch repair complex
A0A0D3EU70, A0A0D3FK54, A0A0D3FLA3, A0A0D3GK68, A0A0D3GUR8 -> UmuC domain, and Cellular response to UV-C
A0A0D3ET54, A0A0D3F7T7, A0A0D3G108, A0A0D3GG19, A0A0D3HBT6 -> Mixed, incl. Response to cycloheximide, and Salt stress response/antifungal
A0A0D3FP68, A0A0D3GWH9, A0A0D3H4L1, A0A0D3HI65, A0A0D3HP12, A0A0D3HUQ5 -> DNA repair Rad51/transcription factor NusA, alpha-helical, and Type IIB DNA topoisomerase
A0A0D3EK03, A0A0D3ELR6, A0A0D3EPW9, A0A0D3ESJ7, A0A0D3EWF3, A0A0D3FAT8, A0A0D3FBM1, A0A0D3FEQ4, A0A0D3FPC4, A0A0D3FRQ9, A0A0D3FSR5, A0A0D3G1L6, A0A0D3G2N2, A0A0D3G341, A0A0D3G4F7, A0A0D3G4U6, A0A0D3G8G0, A0A0D3G8Q0, A0A0D3G8X3, A0A0D3GDM9, A0A0D3GEA1, A0A0D3GTV0, A0A0D3GYA0, A0A0D3H166, A0A0D3H3Z6, A0A0D3H9H0, A0A0D3HCL6, A0A0D3HDF2, A0A0D3HF12, A0A0D3HFK7, A0A0D3HGN8, A0A0D3HHP2, A0A0D3HLV5, A0A0D3HQV8, MCM7 -> Activation of the pre-replicative complex, and GINS complex
A0A0D3EPW9, A0A0D3ESJ7, A0A0D3EWF3, A0A0D3FBM1, A0A0D3FEQ4, A0A0D3FPC4, A0A0D3FRQ9, A0A0D3FSR5, A0A0D3G1L6, A0A0D3G4U6, A0A0D3G8Q0, A0A0D3G8X3, A0A0D3GDM9, A0A0D3GEA1, A0A0D3GTV0, A0A0D3H9H0, A0A0D3HCL6, A0A0D3HDF2, A0A0D3HGN8, A0A0D3HLV5, A0A0D3HQV8, MCM7 -> Activation of the pre-replicative complex
A0A0D3ESJ7, A0A0D3EWF3, A0A0D3FBM1, A0A0D3FEQ4, A0A0D3FPC4, A0A0D3FSR5, A0A0D3G4U6, A0A0D3G8X3, A0A0D3GDM9, A0A0D3GTV0, A0A0D3HDF2, A0A0D3HLV5, MCM7 -> CDC6 association with the ORC:origin complex, and Minichromosome  maintenance proteins
A0A0D3EWF3, A0A0D3FBM1, A0A0D3G4U6, A0A0D3G8X3, A0A0D3GDM9, MCM7 -> MCM complex, and AAA lid domain
A0A0D3ESJ7, A0A0D3FEQ4, A0A0D3FPC4, A0A0D3GTV0, A0A0D3HDF2 -> Origin recognition complex
A0A0D3FRQ9, A0A0D3G1L6, A0A0D3H9H0, A0A0D3HCL6, A0A0D3HQV8 -> DNA replication preinitiation complex assembly, and DNA replication origin binding
A0A0D3ELR6, A0A0D3FAT8, A0A0D3G341, A0A0D3G4F7, A0A0D3G8G0, A0A0D3GYA0, A0A0D3H3Z6 -> GINS complex, and Replication fork arrest
A0A0D3ETN4, A0A0D3EWR4, A0A0D3F5K4, A0A0D3F9F8, A0A0D3FB38, A0A0D3FBS7, A0A0D3FDB6, A0A0D3FG25, A0A0D3FGH9, A0A0D3FGK5, A0A0D3FID4, A0A0D3FQ18, A0A0D3FY72, A0A0D3FZ31, A0A0D3G2M1, A0A0D3G3K0, A0A0D3G6K0, A0A0D3GA22, A0A0D3GPX6, A0A0D3GVF2, A0A0D3GVU8, A0A0D3H4X1, A0A0D3HA76, A0A0D3HGW4, A0A0D3HJ21, A0A0D3HK17, A0A0D3HN71, A0A0D3HS00, A0A0D3HSH9, A0A0D3HSW8, A0A0D3HTF8 -> Polymerase switching, and Epsilon DNA polymerase complex
A0A0D3EWR4, A0A0D3F5K4, A0A0D3FBS7, A0A0D3FDB6, A0A0D3FQ18, A0A0D3G3K0, A0A0D3G6K0, A0A0D3GPX6, A0A0D3GVF2, A0A0D3GVU8, A0A0D3HA76, A0A0D3HJ21, A0A0D3HN71, A0A0D3HSW8 -> DNA replication initiation, and Polymerase switching
A0A0D3EWR4, A0A0D3F5K4, A0A0D3G3K0, A0A0D3G6K0, A0A0D3GPX6, A0A0D3HA76, A0A0D3HSW8 -> DNA replication initiation
A0A0D3ETN4, A0A0D3F9F8, A0A0D3FB38, A0A0D3FG25, A0A0D3FGH9, A0A0D3FGK5, A0A0D3FID4, A0A0D3FY72, A0A0D3FZ31, A0A0D3G2M1, A0A0D3H4X1, A0A0D3HGW4, A0A0D3HS00, A0A0D3HTF8 -> DNA replication factor C complex, and Ctf18 RFC-like complex
A0A0D3FB38, A0A0D3FG25, A0A0D3FID4, A0A0D3FY72, A0A0D3FZ31, A0A0D3HGW4 -> Checkpoint clamp complex, and Replication factor C, C-terminal
A0A0D3EU37, A0A0D3F7Y9, A0A0D3FB52, A0A0D3FCD6, A0A0D3FFF4, A0A0D3G264, A0A0D3G2G2, A0A0D3GBS8, A0A0D3GK86, A0A0D3GWI6, A0A0D3HDM4 -> DNA replication factor A complex, and Mismatch repair (MMR) directed by MSH2:MSH3 (MutSbeta)
A0A0D3EU37, A0A0D3F7Y9, A0A0D3FB52, A0A0D3FCD6, A0A0D3FFF4 -> DNA replication factor A complex
A0A0D3ERR1, A0A0D3F3K2, A0A0D3FUN2, A0A0D3GP96, A0A0D3GRC4 -> Single-strand binding protein family, and DNA topoisomerase type I (single strand cut, ATP-independent) activity
A0A0D3ESF7, A0A0D3EW94, A0A0D3EYM3, A0A0D3F5I6, A0A0D3FCK7, A0A0D3FIB0, A0A0D3FNI7, A0A0D3FVB2, A0A0D3G051, A0A0D3G5X9, A0A0D3GDC4, A0A0D3GK29, A0A0D3GME3, A0A0D3GNV4, A0A0D3GPJ5, A0A0D3GWW1, A0A0D3GWW3, A0A0D3H2I7, A0A0D3HFP1, A0A0D3HIX0, A0A0D3HM29, A0A0D3HRC2 -> Mixed, incl. Fanconi Anemia Pathway, and DNA polymerase A
A0A0D3ESF7, A0A0D3EW94, A0A0D3EYM3, A0A0D3F5I6, A0A0D3FCK7, A0A0D3FIB0, A0A0D3FNI7, A0A0D3FVB2, A0A0D3G5X9, A0A0D3GDC4, A0A0D3GK29, A0A0D3GME3, A0A0D3H2I7, A0A0D3HFP1, A0A0D3HIX0, A0A0D3HM29, A0A0D3HRC2 -> Mixed, incl. Interstrand cross-link repair, and Protein of unknown function DUF3339
A0A0D3ESF7, A0A0D3EYM3, A0A0D3FCK7, A0A0D3FIB0, A0A0D3FNI7, A0A0D3FVB2, A0A0D3G5X9, A0A0D3GDC4, A0A0D3GK29, A0A0D3GME3, A0A0D3HFP1, A0A0D3HIX0 -> Mixed, incl. Restriction endonuclease type II-like, and DNA polymerase binding
A0A0D3EYM3, A0A0D3FCK7, A0A0D3FIB0, A0A0D3FNI7, A0A0D3GME3, A0A0D3HFP1, A0A0D3HIX0 -> Mixed, incl. Restriction endonuclease type II-like, and Replication fork reversal
A0A0D3ENJ4, A0A0D3ESL3, A0A0D3ETS3, A0A0D3EV46, A0A0D3EVU5, A0A0D3F5Y4, A0A0D3FB32, A0A0D3FCZ2, A0A0D3FFQ9, A0A0D3FH88, A0A0D3FNV3, A0A0D3FR12, A0A0D3FR96, A0A0D3FZW9, A0A0D3G1L1, A0A0D3GB80, A0A0D3GCQ7, A0A0D3GEN6, A0A0D3GEQ1, A0A0D3GJ64, A0A0D3GJL9, A0A0D3GN34, A0A0D3GQ13, A0A0D3GSD3, A0A0D3GUI2, A0A0D3GYR2, A0A0D3H9E2, A0A0D3HF00, NTH1, A0A0D3HSJ4, A0A0D3HSJ5, A0A0D3HTB0, A0A0D3HTH2 -> Base excision repair, and DNA ligase IV complex
A0A0D3ENJ4, A0A0D3ESL3, A0A0D3ETS3, A0A0D3EV46, A0A0D3EVU5, A0A0D3F5Y4, A0A0D3FB32, A0A0D3FCZ2, A0A0D3FH88, A0A0D3FNV3, A0A0D3FR12, A0A0D3FR96, A0A0D3FZW9, A0A0D3G1L1, A0A0D3GB80, A0A0D3GCQ7, A0A0D3GEN6, A0A0D3GEQ1, A0A0D3GN34, A0A0D3GQ13, A0A0D3GSD3, A0A0D3GUI2, A0A0D3H9E2, A0A0D3HF00, NTH1, A0A0D3HSJ4, A0A0D3HSJ5, A0A0D3HTB0 -> Mixed, incl. Base-excision repair, and POLB-Dependent Long Patch Base Excision Repair
A0A0D3ENJ4, A0A0D3ESL3, A0A0D3ETS3, A0A0D3EVU5, A0A0D3F5Y4, A0A0D3FNV3, A0A0D3FR12, A0A0D3FR96, A0A0D3FZW9, A0A0D3GCQ7, A0A0D3GEN6, A0A0D3GEQ1, A0A0D3GN34, A0A0D3GQ13, A0A0D3HF00 -> DNA ligation, and POLB-Dependent Long Patch Base Excision Repair
A0A0D3ESL3, A0A0D3ETS3, A0A0D3EVU5, A0A0D3FNV3, A0A0D3FZW9, A0A0D3GCQ7, A0A0D3GEN6, A0A0D3GN34 -> DNA ligation, and Zinc finger, PARP-type
A0A0D3EV46, A0A0D3G1L1, A0A0D3GUI2, A0A0D3H9E2, NTH1, A0A0D3HSJ4, A0A0D3HSJ5, A0A0D3HTB0 -> DNA-(apurinic or apyrimidinic site) endonuclease activity, and Oxidized DNA binding
A0A0D3FFQ9, A0A0D3GJ64, A0A0D3GJL9, A0A0D3GYR2, A0A0D3HTH2 -> MutM-like, N-terminal, and 5-3 exonuclease
A0A0D3F9M0, A0A0D3FH84, A0A0D3FP84, A0A0D3GLN7, A0A0D3HAF5, A0A0D3HPP7, A0A0D3HS26 -> Mixed, incl. TRAF-type zinc finger, and Regulation of MAPK cascade
A0A0D3ELG6, A0A0D3EQ94, A0A0D3EQG0, A0A0D3EWS1, A0A0D3EXD6, A0A0D3EZG7, A0A0D3F0B5, A0A0D3F0B7, A0A0D3F1Y0, A0A0D3F5F5, A0A0D3F7J4, A0A0D3FJ20, A0A0D3FSS9, A0A0D3FU66, A0A0D3FUF3, A0A0D3FXA9, A0A0D3FXI8, A0A0D3FXL1, A0A0D3G4V8, A0A0D3G6Y8, A0A0D3GAU1, A0A0D3GB92, A0A0D3GBP5, A0A0D3GFF4, A0A0D3GFW2, A0A0D3GFW3, A0A0D3GFW4, A0A0D3GFW6, A0A0D3GFW7, A0A0D3GIP5, A0A0D3GL66, A0A0D3GLG5, A0A0D3GMC6, A0A0D3GSR2, A0A0D3GTX1, A0A0D3GY60, A0A0D3H129, A0A0D3H215, A0A0D3H3Q0, A0A0D3HF68, A0A0D3HH00, A0A0D3HHQ6, A0A0D3HN78, A0A0D3HNB0, A0A0D3HQZ7, A0A0D3HU56 -> Mitotic Telophase/Cytokinesis, and Smc5-Smc6 complex
A0A0D3EQG0, A0A0D3F1Y0, A0A0D3F5F5, A0A0D3FJ20, A0A0D3FSS9, A0A0D3G4V8, A0A0D3GAU1, A0A0D3GBP5, A0A0D3GFW2, A0A0D3GFW4, A0A0D3GFW7, A0A0D3GIP5, A0A0D3GL66, A0A0D3GMC6, A0A0D3GTX1, A0A0D3H215, A0A0D3H3Q0, A0A0D3HHQ6, A0A0D3HN78, A0A0D3HNB0, A0A0D3HQZ7, A0A0D3HU56 -> Smc5-Smc6 complex, and Glycine rich protein family
